A KEGG organism pathway
Organism: Collinsella stercoris (Prokaryotes > Bacteria > Actinomycetota > Collinsella)
Genes are placed on KEGG's reference pathway by orthology. The organism may not use every step.

Reaction sequence 1 (genes listed for only part of it)
1) 5-Phospho-alpha-D-ribose 1-diphosphate <=> 1-(5-Phospho-D-ribosyl)-ATP. Reaction R01071. No gene is listed for this step.
2) 1-(5-Phospho-D-ribosyl)-ATP => Phosphoribosyl-AMP. 1-(5-Phospho-D-ribosyl)-ATP + H2O <=> Phosphoribosyl-AMP + Diphosphate (R04035, EC 3.6.1.31). Catalysed by phosphoribosyl-ATP pyrophosphohydrolase: hisE (LK434_05675).
3) Phosphoribosyl-AMP => 5-(5-Phospho-D-ribosylaminoformimino)-1-(5-phosphoribosyl)-imidazole-4-carboxamide. Phosphoribosyl-AMP + H2O <=> 5-(5-Phospho-D-ribosylaminoformimino)-1-(5-phosphoribosyl)-imidazole-4-carboxamide (R04037, EC 3.5.4.19). Catalysed by phosphoribosyl-AMP cyclohydrolase: hisI (LK434_05670).
4) 5-(5-Phospho-D-ribosylaminoformimino)-1-(5-phosphoribosyl)-imidazole-4-carboxamide <=> N-(5'-Phospho-D-1'-ribulosylformimino)-5-amino-1-(5''-phospho-D-ribosyl)-4-imidazolecarboxamide (R04640, EC 5.3.1.16). Catalysed by phosphoribosylformimino-5-aminoimidazole carboxamide ribotide isomerase: LK434_05660.
5) N-(5'-Phospho-D-1'-ribulosylformimino)-5-amino-1-(5''-phospho-D-ribosyl)-4-imidazolecarboxamide => D-erythro-1-(Imidazol-4-yl)glycerol 3-phosphate. N-(5'-Phospho-D-1'-ribulosylformimino)-5-amino-1-(5''-phospho-D-ribosyl)-4-imidazolecarboxamide + L-Glutamine <=> D-erythro-1-(Imidazol-4-yl)glycerol 3-phosphate + 1-(5'-Phosphoribosyl)-5-amino-4-imidazolecarboxamide + L-Glutamate (R04558, EC 4.3.2.10). Catalysed by imidazole glycerol-phosphate synthase subunit HisF: hisF (LK434_05665); imidazole glycerol-phosphate synthase subunit HisH: LK434_05655.
6) D-erythro-1-(Imidazol-4-yl)glycerol 3-phosphate => 3-(Imidazol-4-yl)-2-oxopropyl phosphate. D-erythro-1-(Imidazol-4-yl)glycerol 3-phosphate <=> 3-(Imidazol-4-yl)-2-oxopropyl phosphate + H2O (R03457, EC 4.2.1.19). Catalysed by imidazoleglycerol-phosphate dehydratase: hisB (LK434_05650).
7) 3-(Imidazol-4-yl)-2-oxopropyl phosphate <=> L-Histidinol phosphate. L-Histidinol phosphate + 2-Oxoglutarate <=> 3-(Imidazol-4-yl)-2-oxopropyl phosphate + L-Glutamate (R03243, EC 2.6.1.9). Catalysed by histidinol-phosphate aminotransferase: hisC (LK434_05645).
8) L-Histidinol phosphate => L-Histidinol. L-Histidinol phosphate + H2O <=> L-Histidinol + Orthophosphate (R03013, EC 3.1.3.15). Catalysed by histidinol-phosphatase (PHP family): LK434_07675.
9) L-Histidinol => L-Histidinal. L-Histidinol + NAD+ <=> L-Histidinal + NADH + H+ (R03012, EC 1.1.1.23). Catalysed by histidinol dehydrogenase: hisD (LK434_05640).
10) L-Histidinal => L-Histidine. L-Histidinal + H2O + NAD+ <=> L-Histidine + NADH + H+ (R01163, EC 1.1.1.23). Catalysed by histidinol dehydrogenase: hisD.

Name of this pathway: Histidine metabolism - Collinsella stercoris
KEGG pathway cstc00340
Class: Metabolism > Amino acid metabolism
